Polyketide sugar unit biosynthesis in uncultured Sulfuricurvum sp. RIFRC-1
Subsystem of Path2Models BMID000000142380, a genome-scale metabolic model of uncultured Sulfuricurvum sp. RIFRC-1. It holds 4 reactions and 4 genes.
The model assigns no subsystems; reactions are grouped by the KEGG pathway of their KEGG reaction, so a group may be only a fragment of its pathway. Arrows are two-way because the pipeline did not curate directions.

1. dTDP-6-deoxy-L-talose:NADP+ 4-oxidoreductase (MNXR19172_i), EC 1.1.1.133, 1.1.1.134
   H(+) + dTDP-4-dehydro-6-deoxy-L-mannose(2-) + NADPH ⇌ NADP(+) + dTDP-6-deoxy-beta-L-mannose  (intracellular)
   Genes: B649_09900

2. dTDP-4-dehydro-6-deoxy-D-glucose 3,5-epimerase (MNXR20325_i), EC 5.1.3.13
   dTDP-4-dehydro-6-deoxy-L-mannose(2-) ⇌ dTDP-4-dehydro-6-deoxy-alpha-D-glucose  (intracellular)
   Genes: B649_09895

3. dTDPglucose 4,6-hydro-lyase (MNXR5009_i), EC 4.2.1.46
   H2O + dTDP-4-dehydro-6-deoxy-alpha-D-glucose ⇌ dTDP-alpha-D-glucose  (intracellular)
   Genes: B649_09905

4. dTTP:alpha-D-glucose-1-phosphate thymidylyltransferase (MNXR31449_i), EC 2.7.7.24, 2.7.7.33
   H(+) + diphosphate(3-) + dTDP-alpha-D-glucose ⇌ H(+) + dTTP(3-) + alpha-D-glucose 1-phosphate(2-)  (intracellular)
   Genes: B649_09890

Genes: B649_09900, B649_09895, B649_09905, B649_09890